A KEGG organism pathway
Organism: Drosophila miranda (Eukaryotes > Animals > Insects > Diptera)
Derived from the reference map by orthology, which does not show that the pathway is active here.

[Reactions]
  Thiamin monophosphate => Thiamine. Thiamin monophosphate + H2O <=> Thiamine + Orthophosphate (R02135, EC 3.1.3.1, 3.1.3.2). Catalysed by alkaline phosphatase: Alp10 (108150909), Alp9 (108150910), Alp1 (108153593), 108154792, Alp5 (108156681), Alp4 (108157115), Alp8 (108160027), 108160959, Alp7 (108160976), Alp11 (117188943); low molecular weight phosphotyrosine protein phosphatase: Argp (108157413), 108157414.
  Thiamine => Thiamin diphosphate. ATP + Thiamine <=> AMP + Thiamin diphosphate (R00619, EC 2.7.6.2). Catalysed by thiamine pyrophosphokinase: 108155468.
  Thiamin diphosphate => Thiamin monophosphate. Thiamin diphosphate + H2O <=> Thiamin monophosphate + Orthophosphate (R00615, EC 3.6.1.15). Catalysed by nucleoside-triphosphatase: 108153112.
  Thiamin diphosphate => Thiamin triphosphate. Thiamin diphosphate + ADP <=> Thiamin triphosphate + AMP (R11319, EC 2.7.4.3). Catalysed by adenylate kinase: 108152895, 108152896, 108160703, 117189833.
  [Enzyme]-cysteine + L-Cysteine => [Enzyme]-S-sulfanylcysteine. [Enzyme]-cysteine + L-Cysteine <=> [Enzyme]-S-sulfanylcysteine + L-Alanine (R07460, EC 2.8.1.7). Catalysed by cysteine desulfurase: Nfs1 (108162723).

Name of this pathway: Thiamine metabolism - Drosophila miranda
KEGG pathway dmn00730
Class: Metabolism > Metabolism of cofactors and vitamins
